(R)-pantothenate biosynthesis in Janibacter limosus

Class: Cofactor biosynthesis. Proteins placed by automatic annotation (unreviewed entries).

Sub-pathway: (R)-pantoate from 3-methyl-2-oxobutanoate
Step 1 of 2: 3-methyl-2-oxobutanoate hydroxymethyltransferase (EC 2.1.2.11). Genes: panB (EXU32_05240, A0A4P6MV91)
  (6R)-5,10-methylene-5,6,7,8-tetrahydrofolate + 3-methyl-2-oxobutanoate + H2O = 2-dehydropantoate + (6S)-5,6,7,8-tetrahydrofolate [RHEA:11824]
Step 2 of 2: 2-dehydropantoate 2-reductase (EC 1.1.1.169). Genes: EXU32_00665 (A0A4P6MSX4)
  (R)-pantoate + NADP(+) = 2-dehydropantoate + NADPH + H(+) [RHEA:16233]

Sub-pathway: beta-alanine from L-aspartate
Step 1 of 1: aspartate 1-decarboxylase (EC 4.1.1.11). Genes: panD (EXU32_01625, A0A4P6MU47)
  L-aspartate + H(+) = beta-alanine + CO2 [RHEA:19497]

Sub-pathway: (R)-pantothenate from (R)-pantoate and beta-alanine
Step 1 of 1: pantoate--beta-alanine ligase (AMP-forming) (EC 6.3.2.1). Genes: panC (EXU32_01620, A0A4P6MQ77)
  (R)-pantoate + beta-alanine + ATP = (R)-pantothenate + AMP + diphosphate + H(+) [RHEA:10912]
